L-leucine biosynthesis in Flavobacterium aciduliphilum

Class: Amino-acid biosynthesis. Proteins placed by automatic annotation (unreviewed entries).

Sub-pathway: L-leucine from 3-methyl-2-oxobutanoate
Step 4 of 4: branched-chain-amino-acid transaminase (EC 2.6.1.42). Genes: CLV55_102145 (A0A328YLL6)
  L-isoleucine + 2-oxoglutarate = (S)-3-methyl-2-oxopentanoate + L-glutamate [RHEA:24801]
  L-valine + 2-oxoglutarate = 3-methyl-2-oxobutanoate + L-glutamate [RHEA:24813]
  L-leucine + 2-oxoglutarate = 4-methyl-2-oxopentanoate + L-glutamate [RHEA:18321]
